Organism: Cardamine hirsuta
Source: MapMan bin assignment (PLAZA 5.0)

Factor (1):
CARHR069600

MapMan bin: Cellular respiration > oxidative phosphorylation > NADH dehydrogenase complex > assembly
Identifier: 2.4.1.5
Parent bin: Cellular respiration > oxidative phosphorylation > NADH dehydrogenase complex
Child terms with annotated genes: Cellular respiration > oxidative phosphorylation > NADH dehydrogenase complex > assembly > assembly factor (CIAF1) (1)
